# Tmod3
Organism: Rattus norvegicus (translated from human by orthology)
Identifier: F7F0R0

Regulation collected from pathway and interaction resources:
1. A0A0G2K8Y1 acts on Tmod3 [PhosphoPoint, SPIKE; PMID 14743216, 17145710]
2. A0A0G2JSI8 regulates transcription of Tmod3 [HTRIdb; PMID 20610535]
3. Binding partners, no direction known: Cftr [HINT, SPIKE; PMID 17110338, 26618866, 29924966, 17145710]